Murein Biosynthesis in Photobacterium gaetbulicola Gung47
Subsystem of EMBL GEMs Photobacterium gaetbulicola Gung47, a genome-scale metabolic model of Photobacterium gaetbulicola Gung47. It holds 13 reactions and 9 genes.
The model file names no subsystems; reactions are grouped by the subsystem or pathway that their identifiers have in BiGG, VMH, KEGG or MetaCyc, so a group may be only a fragment of its pathway.

1. N-Acetylneuraminate pyruvate-lyase (ACNPLYS), EC 2.5.1.56
   N-Acetyl-D-mannosamine + H2O + Phosphoenolpyruvate -> N-Acetylneuraminate + Phosphate  (cytosol)
   Genes: WP_044624002.1

2. Murein D,D-carboxypeptidase (murein5p3p) (periplasm) (MDDCP5pp), EC 3.4.16.4
   H2O + Two linked disacharide pentapeptide and tripeptide murein units (uncrosslinked, middle of chain) -> D-Alanine + Two linked disacharide tetrapeptide and tripeptide murein units (uncrosslinked, middle of chain)  (periplasm)
   Genes: WP_039461442.1 or WP_044624621.1

3. Murein polymerizing transglycosylase (MPTG)
   2 Undecaprenyl-diphospho-N-acetylmuramoyl-(N-acetylglucosamine)-L-ala-D-glu-meso-2,6-diaminopimeloyl-D-ala-D-ala [cytosol] -> 2 H+ [cytosol] + 2 Undecaprenyl diphosphate [cytosol] + Two linked disacharide pentapeptide murein units (uncrosslinked, middle of chain) [periplasm]
   Genes: WP_044622365.1 or WP_044622478.1 or (WP_044622365.1 and WP_044624622.1) or (WP_044622478.1 and WP_044624622.1)

4. Murein crosslinking transpeptidase 1A:(A2pm->D-ala) (periplasm) (MCTP1App)
   Two linked disacharide pentapeptide murein units (uncrosslinked, middle of chain) -> D-Alanine + Two disacharide linked murein units, pentapeptide crosslinked tetrapeptide (A2pm->D-ala) (middle of chain)  (periplasm)
   Genes: WP_044622365.1 or WP_044622440.1 or WP_044622478.1 or WP_044622630.1

5. Murein D,D-carboxypeptidase (murein5px4p) (periplasm) (MDDCP1pp), EC 3.4.16.4
   H2O + Two disacharide linked murein units, pentapeptide crosslinked tetrapeptide (A2pm->D-ala) (middle of chain) -> D-Alanine + Two disacharide linked murein units, tetrapeptide corsslinked tetrapeptide (A2pm->D-ala) (middle of chain)  (periplasm)
   Genes: WP_039461442.1 or WP_044624621.1

6. Murein L,D-carboxypeptidase (murein5px4p) (periplasm) (MLDCP1App), EC 3.4.17.13
   H2O + Two disacharide linked murein units, pentapeptide crosslinked tetrapeptide (A2pm->D-ala) (middle of chain) -> D-Alanyl-D-alanine + Two disacharide linked murein units, tripeptide crosslinked tetrapeptide (A2pm->D-ala) (middle of chain)  (periplasm)

7. Murein crosslinking transpeptidase 1B:(A2pm->A2pm) (periplasm) (MCTP1Bpp)
   Two linked disacharide pentapeptide murein units (uncrosslinked, middle of chain) -> D-Alanyl-D-alanine + Two disacharide linked murein units, pentapeptide corsslinked tripeptide (A2pm->A2pm) (middle of chain)  (periplasm)
   Genes: WP_044622365.1 or WP_044622478.1

8. Murein L,D-carboxypeptidase (murein5px3p) (periplasm) (MLDCP3App), EC 3.4.17.13
   H2O + Two disacharide linked murein units, pentapeptide corsslinked tripeptide (A2pm->A2pm) (middle of chain) -> D-Alanyl-D-alanine + Two disacharide linked murein units, tripeptide crosslinked tripeptide (A2pm->A2pm) (middle of chain)  (periplasm)

9. Murein D,D-carboxypeptidase (murein5p5p) (periplasm) (MDDCP3pp), EC 3.4.16.4
   H2O + Two linked disacharide pentapeptide murein units (uncrosslinked, middle of chain) -> D-Alanine + Two linked disacharide pentapeptide and tetrapeptide murein units (uncrosslinked, middle of chain)  (periplasm)
   Genes: WP_039461442.1 or WP_044624621.1

10. Murein D,D-carboxypeptidase (murein5p4p) (periplasm) (MDDCP4pp), EC 3.4.16.4
   H2O + Two linked disacharide pentapeptide and tetrapeptide murein units (uncrosslinked, middle of chain) -> D-Alanine + Two linked disacharide tetrapeptide murein units (uncrosslinked, middle of chain)  (periplasm)
   Genes: WP_039461442.1 or WP_044624621.1

11. Murein polymerizing transglycosylase 2 (three linked units) (MPTG2)
   Undecaprenyl-diphospho-N-acetylmuramoyl-(N-acetylglucosamine)-L-ala-D-glu-meso-2,6-diaminopimeloyl-D-ala-D-ala [cytosol] + Two linked disacharide pentapeptide murein units (uncrosslinked, middle of chain) [periplasm] -> H+ [cytosol] + Undecaprenyl diphosphate [cytosol] + Three linked disacharide pentapeptide murein units (uncrosslinked, middle of chain) [periplasm]
   Genes: WP_044622365.1 or WP_044622478.1 or WP_044622640.1 or (WP_044622365.1 and WP_044624622.1) or (WP_044622478.1 and WP_044624622.1)

12. Murein crosslinking transpeptidase 1A:(A2pm->D-ala) (periplasm) (MCTP2App)
   Three linked disacharide pentapeptide murein units (uncrosslinked, middle of chain) -> 2 D-Alanine + Three disacharide linked murein units (pentapeptide crosslinked tetrapeptide (A2pm->D-ala) tetrapeptide corsslinked tetrapeptide (A2pm->D-ala)) (middle of chain)  (periplasm)
   Genes: WP_044622365.1 or WP_044622440.1 or WP_044622478.1 or WP_044622630.1

13. Murein D,D-carboxypeptidase (murein5px4px4p) (periplasm) (MDDCP2pp), EC 3.4.16.4
   H2O + Three disacharide linked murein units (pentapeptide crosslinked tetrapeptide (A2pm->D-ala) tetrapeptide corsslinked tetrapeptide (A2pm->D-ala)) (middle of chain) -> D-Alanine + Three disacharide linked murein units (tetrapeptide crosslinked tetrapeptide (A2pm->D-ala) & tetrapeptide corsslinked tetrapeptide (A2pm->D-ala)) (middle of chain)  (periplasm)
   Genes: WP_039461442.1 or WP_044624621.1